Benzoate degradation - Salipaludibacillus sp. LMS25
KEGG pathway slms00362
Organism: Salipaludibacillus sp. LMS25 (Prokaryotes > Bacteria > Bacilli > Salipaludibacillus)
The steps and any description are KEGG's general ones. This genome's genes are matched to them by orthology.
Class: Metabolism > Xenobiotics biodegradation and metabolism

Reactions:
- 2-Hydroxymuconate <=> gamma-Oxalocrotonate (R03966, EC 5.3.2.6). Catalysed by 4-oxalocrotonate tautomerase: MM221_07040.
- 3-Oxoadipyl-CoA => Succinyl-CoA + Acetyl-CoA. Succinyl-CoA + Acetyl-CoA <=> CoA + 3-Oxoadipyl-CoA (R00829, EC 2.3.1.16). Catalysed by acetyl-CoA acyltransferase: MM221_04885.
- 3-Hydroxypimeloyl-CoA => 3-Oxopimeloyl-CoA. 3-Hydroxypimeloyl-CoA + NAD+ <=> 3-Oxopimeloyl-CoA + NADH + H+ (R05305, EC 1.1.1.35). Catalysed by 3-hydroxyacyl-CoA dehydrogenase: MM221_04890.
- 3-Oxopimeloyl-CoA => Glutaryl-CoA. 3-Oxopimeloyl-CoA + CoA <=> Glutaryl-CoA + Acetyl-CoA (R05586, EC 2.3.1.16). Catalysed by acetyl-CoA acyltransferase: MM221_04885.
- Acetoacetyl-CoA => Acetyl-CoA. 2 Acetyl-CoA <=> CoA + Acetoacetyl-CoA (R00238, EC 2.3.1.16). Catalysed by acetyl-CoA acyltransferase: MM221_04885.
